Organism: Fragaria vesca
Source: MapMan bin assignment (PLAZA 5.0)

Genes assigned to this bin (3):
- FvH4_1g05660
- FvH4_2g05340
- FvH4_3g18750

MapMan bin: RNA biosynthesis > transcriptional regulation > transcriptional repression > transcriptional repressor (TIE/SPL)
Identifier: 15.5.51.4
Parent bin: RNA biosynthesis > transcriptional regulation > transcriptional repression
